MapMan bin: Multi-process regulation > phosphatidylinositol and inositol phosphate system > biosynthesis > phosphatidylinositol synthase (PIS)
Species: Panicum hallii
Database: MapMan bin assignment (PLAZA 5.0)
Identifier: 27.5.1.1
Parent bin: Multi-process regulation > phosphatidylinositol and inositol phosphate system > biosynthesis

Genes assigned to this bin (5):
- Pahal.2G416600
- Pahal.2G416700
- Pahal.2G416900
- Pahal.4G050300
- Pahal.7G132200
